Pathway: Inositol phosphate metabolism - Ruficoccus sp. ZRK36
KEGG pathway rufi00562
Organism: Ruficoccus sp. ZRK36 (Prokaryotes > Bacteria > Verrucomicrobiota > Ruficoccus)
Genes are placed on KEGG's reference pathway by orthology. The organism may not use every step.
Only part of this genome's gene assignments is listed here.
Class: Metabolism > Carbohydrate metabolism

Reactions:
  5-Deoxy-D-glucuronate <=> 2-Deoxy-5-keto-D-gluconic acid (R08503, EC 5.3.1.30). Catalysed by 5-deoxy-glucuronate isomerase: iolB (K0V07_08385).
  Glycerone phosphate => D-Glyceraldehyde 3-phosphate. D-Glyceraldehyde 3-phosphate <=> Glycerone phosphate (R01015, EC 5.3.1.1). Catalysed by triosephosphate isomerase (TIM): tpiA (K0V07_00280).
